protein secretory pathway
Ictidomys tridecemlineatus, Rat Genome Database Pathway Ontology annotations

The secretory pathway is the route by which secreted proteins travel from sites of biosynthesis and folding, modification and sorting, to their final destinations. It involves ER insertion where folding and quality control of folding take place, move to Golgi and trans-Golgi Network (TGN) where sorting and final modifications take place, exit from Golgi and vesicular transport and delivery to plasma membrane and extracellular space or the endosomal system via constitutive or regulated exocytosis.

Identifier: PW:0000280
Parent terms: is a pathway pertinent to protein folding, sorting, modification, translocation and degradation
Evidence codes: ISO sequence orthology

Genes annotated directly (1):
- Lman1 (lectin, mannose binding 1): ISO PMID:12517452
